Gluconeogenesis in Neochlamydia S13

Genome GCF_000648235.2 (Chlamydiota); 1 of 6 orthologous groups present.

- PckG, Phosphoenolpyruvate carboxykinase, GTP-dependent (COG1274; EC 4.1.1.32): TY21_RS07985 (WP_042240997.1, 595 aa)
  oxaloacetate + GTP = phosphoenolpyruvate + GDP + CO2
Not found in this genome: PpsA (COG0574), PckA (COG1866), Fbp (COG0158), FbpC (COG3855), SuhB (COG0483)
